Hypericibacter-adhaerens (paromita98/RECONSTRUCTION-OF-GENOME-SCALE-METABOLIC-MODEL): ceramide degradation by alpha-oxidation
Organism: Hypericibacter adhaerens
57 reactions and 39 genes.

reaction | equation | compartment | EC | gene rule | PMID
2,5-dioxopentanoate:NADP+ 5-oxidoreductase | H2O + NADP + 2,5-Dioxopentanoate <-> 2 H+ + 2-Oxoglutarate + NADPH | cytosol | 1.2.1.3, 1.1.1.70 | NZ_CP042582_1_1089426_1090826 or NZ_CP042582_1_1453657_1452206 or NZ_CP042582_1_1991467_1992936 or NZ_CP042582_1_2425901_2427379 or NZ_CP042582_1_2951513_2950020 or NZ_CP042582_1_2965611_2967056 or NZ_CP042582_1_3060313_3058838 or NZ_CP042582_1_3361467_3360052 or NZ_CP042582_1_4032041_4030596 or NZ_CP042582_1_4076537_4075089 or NZ_CP042582_1_4664060_4662630 or NZ_CP042582_1_5062101_5063570 or NZ_CP042582_1_5118402_5119871 or NZ_CP042582_1_5321952_5320549 or NZ_CP042582_1_5355824_5357293 or NZ_CP042582_1_714560_713142 or NZ_CP042582_1_716219_714801 or NZ_CP042582_1_722173_720722 or NZ_CP042582_1_957143_958567 | -
Formyl-CoA hydrolase | H2O + Formyl-CoA -> 2 H+ + CoA + Formate | cytosol | 3.1.2.10 | - | -
Acetaldehyde:NAD+ oxidoreductase | H2O + NAD + Acetaldehyde -> 2 H+ + NADH + Acetate | cytosol | 1.2.1.5 | NZ_CP042582_1_1089426_1090826 or NZ_CP042582_1_1453657_1452206 or NZ_CP042582_1_1991479_1992948 or NZ_CP042582_1_2425901_2427379 or NZ_CP042582_1_2951513_2950020 or NZ_CP042582_1_2965782_2967065 or NZ_CP042582_1_3060313_3058838 or NZ_CP042582_1_3361473_3360076 or NZ_CP042582_1_4032050_4030602 or NZ_CP042582_1_4076537_4075089 or NZ_CP042582_1_5062101_5063570 or NZ_CP042582_1_5118414_5119880 or NZ_CP042582_1_5355824_5357293 or NZ_CP042582_1_714560_713142 or NZ_CP042582_1_716219_714801 or NZ_CP042582_1_722167_720719 or NZ_CP042582_1_957101_958552 | -
3-aminopropanal:NAD+ oxidoreductase | 2 H+ + NADH + beta-Alanine <-> H2O + NAD + 3-Aminopropanal | cytosol | 1.2.1.5 | NZ_CP042582_1_1089426_1090826 or NZ_CP042582_1_1453657_1452206 or NZ_CP042582_1_1991479_1992948 or NZ_CP042582_1_2425901_2427379 or NZ_CP042582_1_2951513_2950020 or NZ_CP042582_1_2965602_2967047 or NZ_CP042582_1_3060313_3058838 or NZ_CP042582_1_3361473_3360076 or NZ_CP042582_1_4032050_4030602 or NZ_CP042582_1_4076537_4075089 or NZ_CP042582_1_5062101_5063570 or NZ_CP042582_1_5118402_5119871 or NZ_CP042582_1_5355824_5357293 or NZ_CP042582_1_714560_713142 or NZ_CP042582_1_716219_714801 or NZ_CP042582_1_722167_720719 or NZ_CP042582_1_957101_958552 | -
Butanoate:CoA ligase (AMP-forming) | ATP + CoA + Butyrate -> PPi + H+ + AMP + Butyryl-CoA | cytosol | 6.2.1.3 | NZ_CP042582_1_3287269_3285674 | -
Palmitate:CoA ligase (AMP-forming) | ATP + CoA + Palmitate -> PPi + H+ + AMP + Palmitoyl-CoA | cytosol | 6.2.1.3 | NZ_CP042582_1_3287269_3285674 | -
D-Glyceraldehyde:NAD+ oxidoreductase | H2O + NAD + D-Glyceraldehyde -> 2 H+ + NADH + Glycerate | cytosol | 1.2.1.3, 1.1.1.70 | NZ_CP042582_1_1089426_1090826 or NZ_CP042582_1_1453657_1452206 or NZ_CP042582_1_1991488_1992942 or NZ_CP042582_1_2425901_2427379 or NZ_CP042582_1_2951513_2950020 or NZ_CP042582_1_2965602_2967047 or NZ_CP042582_1_3060313_3058838 or NZ_CP042582_1_3361467_3360052 or NZ_CP042582_1_4032050_4030602 or NZ_CP042582_1_4076537_4075089 or NZ_CP042582_1_5062143_5063585 or NZ_CP042582_1_5118402_5119871 or NZ_CP042582_1_5355824_5357293 or NZ_CP042582_1_714560_713142 or NZ_CP042582_1_716219_714801 or NZ_CP042582_1_722218_720725 or NZ_CP042582_1_957143_958567 | -
4-Aminobutyraldehyde:NAD+ oxidoreductase | H2O + NADP + 4-Aminobutanal -> 2 H+ + NADPH + GABA | cytosol | 1.2.1.3, 1.1.1.70 | NZ_CP042582_1_1089426_1090826 or NZ_CP042582_1_1453657_1452206 or NZ_CP042582_1_1991488_1992942 or NZ_CP042582_1_2425901_2427379 or NZ_CP042582_1_2951513_2950020 or NZ_CP042582_1_2965602_2967047 or NZ_CP042582_1_3060313_3058838 or NZ_CP042582_1_3361467_3360052 or NZ_CP042582_1_4032050_4030602 or NZ_CP042582_1_4076537_4075089 or NZ_CP042582_1_5062143_5063585 or NZ_CP042582_1_5118402_5119871 or NZ_CP042582_1_5355824_5357293 or NZ_CP042582_1_714560_713142 or NZ_CP042582_1_716219_714801 or NZ_CP042582_1_722218_720725 or NZ_CP042582_1_957143_958567 | -
4-aminobutanal:NAD+ 1-oxidoreductase | H2O + NAD + 4-Aminobutanal -> 2 H+ + NADH + GABA | cytosol | 1.2.1.3, 1.1.1.70 | NZ_CP042582_1_1089426_1090826 or NZ_CP042582_1_1453657_1452206 or NZ_CP042582_1_1991488_1992942 or NZ_CP042582_1_2425901_2427379 or NZ_CP042582_1_2951513_2950020 or NZ_CP042582_1_2965602_2967047 or NZ_CP042582_1_3060313_3058838 or NZ_CP042582_1_3361467_3360052 or NZ_CP042582_1_4032050_4030602 or NZ_CP042582_1_4076537_4075089 or NZ_CP042582_1_5062143_5063585 or NZ_CP042582_1_5118402_5119871 or NZ_CP042582_1_5355824_5357293 or NZ_CP042582_1_714560_713142 or NZ_CP042582_1_716219_714801 or NZ_CP042582_1_722173_720722 or NZ_CP042582_1_957143_958567 | -
Indole-3-acetaldehyde:NAD+ oxidoreductase | H2O + NAD + Indoleacetaldehyde <-> 2 H+ + NADH + Indoleacetate | cytosol | 1.2.1.3, 1.1.1.70 | NZ_CP042582_1_1089426_1090826 or NZ_CP042582_1_1453657_1452206 or NZ_CP042582_1_1991488_1992942 or NZ_CP042582_1_2425901_2427379 or NZ_CP042582_1_2951513_2950020 or NZ_CP042582_1_2965602_2967047 or NZ_CP042582_1_3060313_3058838 or NZ_CP042582_1_3361467_3360052 or NZ_CP042582_1_4032050_4030602 or NZ_CP042582_1_4076537_4075089 or NZ_CP042582_1_5062143_5063585 or NZ_CP042582_1_5118402_5119871 or NZ_CP042582_1_5355824_5357293 or NZ_CP042582_1_714560_713142 or NZ_CP042582_1_716219_714801 or NZ_CP042582_1_722218_720725 or NZ_CP042582_1_957143_958567 | -
2-Propyn-1-al:NAD+ oxidoreductase | H2O + NAD + 2-Propyn-1-al <-> 2 H+ + NADH + Propynoate | cytosol | 1.2.1.3, 1.1.1.70 | NZ_CP042582_1_1089426_1090826 or NZ_CP042582_1_1453657_1452206 or NZ_CP042582_1_1991488_1992942 or NZ_CP042582_1_2425901_2427379 or NZ_CP042582_1_2951513_2950020 or NZ_CP042582_1_2965602_2967047 or NZ_CP042582_1_3060313_3058838 or NZ_CP042582_1_3361467_3360052 or NZ_CP042582_1_4032050_4030602 or NZ_CP042582_1_4076537_4075089 or NZ_CP042582_1_5062143_5063585 or NZ_CP042582_1_5118402_5119871 or NZ_CP042582_1_5355824_5357293 or NZ_CP042582_1_714560_713142 or NZ_CP042582_1_716219_714801 or NZ_CP042582_1_722218_720725 or NZ_CP042582_1_957143_958567 | -
D-Glucuronolactone:NAD+ oxidoreductase | 2 H2O + NAD + Glucurone -> 3 H+ + NADH + D-Glucarate | cytosol | 1.2.1.3, 1.1.1.70 | NZ_CP042582_1_1089426_1090826 or NZ_CP042582_1_1453657_1452206 or NZ_CP042582_1_1991488_1992942 or NZ_CP042582_1_2425901_2427379 or NZ_CP042582_1_2951513_2950020 or NZ_CP042582_1_2965602_2967047 or NZ_CP042582_1_3060313_3058838 or NZ_CP042582_1_3361467_3360052 or NZ_CP042582_1_4032050_4030602 or NZ_CP042582_1_4076537_4075089 or NZ_CP042582_1_5062143_5063585 or NZ_CP042582_1_5118402_5119871 or NZ_CP042582_1_5355824_5357293 or NZ_CP042582_1_714560_713142 or NZ_CP042582_1_716219_714801 or NZ_CP042582_1_722218_720725 or NZ_CP042582_1_957143_958567 | -
4-Trimethylammoniobutanal:NAD+ 1-oxidoreductase | H2O + NAD + 4-Trimethylammoniobutanal <-> 2 H+ + NADH + gamma-butyrobetaine | cytosol | 1.2.1.3, 1.1.1.70 | NZ_CP042582_1_1089426_1090826 or NZ_CP042582_1_1453657_1452206 or NZ_CP042582_1_1991479_1992948 or NZ_CP042582_1_2425901_2427379 or NZ_CP042582_1_2951513_2950020 or NZ_CP042582_1_2965629_2967080 or NZ_CP042582_1_3060313_3058838 or NZ_CP042582_1_3361467_3360052 or NZ_CP042582_1_4032008_4030599 or NZ_CP042582_1_4076537_4075089 or NZ_CP042582_1_4664108_4662582 or NZ_CP042582_1_5062143_5063585 or NZ_CP042582_1_5118414_5119880 or NZ_CP042582_1_5321901_5320552 or NZ_CP042582_1_5355824_5357293 or NZ_CP042582_1_714560_713142 or NZ_CP042582_1_716219_714801 or NZ_CP042582_1_722155_720719 or NZ_CP042582_1_957143_958567 | -
3,4-Dihydroxyphenylacetaldehyde:NAD+ oxidoreductase | H2O + NAD + Protocatechuatealdehyde <-> 2 H+ + NADH + Homoprotocatechuate | cytosol | 1.2.1.29 | NZ_CP042582_1_1089414_1090832 or NZ_CP042582_1_1453657_1452206 or NZ_CP042582_1_1991479_1992948 or NZ_CP042582_1_2425892_2427355 or NZ_CP042582_1_2951513_2950020 or NZ_CP042582_1_2965602_2967047 or NZ_CP042582_1_3060313_3058838 or NZ_CP042582_1_3361473_3360076 or NZ_CP042582_1_4032008_4030599 or NZ_CP042582_1_4076537_4075089 or NZ_CP042582_1_4664084_4662636 or NZ_CP042582_1_5062101_5063570 or NZ_CP042582_1_5118414_5119880 or NZ_CP042582_1_5355824_5357293 or NZ_CP042582_1_714560_713142 or NZ_CP042582_1_716219_714801 or NZ_CP042582_1_722167_720719 or NZ_CP042582_1_957101_958552 | -
(S)-Methylmalonate semialdehyde:NAD+ oxidoreductase | H2O + NAD + 3-Oxo-2-methylpropanoate <-> 2 H+ + NADH + Methylmalonate | cytosol | 1.2.1.3, 1.1.1.70 | NZ_CP042582_1_1089426_1090826 or NZ_CP042582_1_1453657_1452206 or NZ_CP042582_1_1991488_1992942 or NZ_CP042582_1_2425901_2427379 or NZ_CP042582_1_2951513_2950020 or NZ_CP042582_1_2965602_2967047 or NZ_CP042582_1_3060313_3058838 or NZ_CP042582_1_3361467_3360052 or NZ_CP042582_1_4032050_4030602 or NZ_CP042582_1_4076537_4075089 or NZ_CP042582_1_5062143_5063585 or NZ_CP042582_1_5118402_5119871 or NZ_CP042582_1_5355824_5357293 or NZ_CP042582_1_714560_713142 or NZ_CP042582_1_716219_714801 or NZ_CP042582_1_722218_720725 or NZ_CP042582_1_957143_958567 | -
Imidazole acetaldehyde:NAD+ oxidoreductase | H2O + NAD + Imidazole acetaldehyde <-> 2 H+ + NADH + 4-Imidazoleacetate | cytosol | 1.2.1.3, 1.1.1.70 | NZ_CP042582_1_1089426_1090826 or NZ_CP042582_1_1453657_1452206 or NZ_CP042582_1_1991488_1992942 or NZ_CP042582_1_2425901_2427379 or NZ_CP042582_1_2951513_2950020 or NZ_CP042582_1_2965602_2967047 or NZ_CP042582_1_3060313_3058838 or NZ_CP042582_1_3361467_3360052 or NZ_CP042582_1_4032050_4030602 or NZ_CP042582_1_4076537_4075089 or NZ_CP042582_1_5062143_5063585 or NZ_CP042582_1_5118402_5119871 or NZ_CP042582_1_5355824_5357293 or NZ_CP042582_1_714560_713142 or NZ_CP042582_1_716219_714801 or NZ_CP042582_1_722218_720725 or NZ_CP042582_1_957143_958567 | -
3alpha,7alpha-Dihydroxy-5beta-cholestan-26-al:NAD+ oxidoreductase | H2O + NAD + 3alpha,7alpha-Dihydroxy-5beta-cholestan-26-al <-> 2 H+ + NADH + 3alpha,7alpha-Dihydroxy-5beta-cholestanate | cytosol | 1.2.1.3, 1.1.1.70 | NZ_CP042582_1_1089426_1090826 or NZ_CP042582_1_1453657_1452206 or NZ_CP042582_1_1991488_1992942 or NZ_CP042582_1_2425901_2427379 or NZ_CP042582_1_2951513_2950020 or NZ_CP042582_1_2965602_2967047 or NZ_CP042582_1_3060313_3058838 or NZ_CP042582_1_3361467_3360052 or NZ_CP042582_1_4032050_4030602 or NZ_CP042582_1_4076537_4075089 or NZ_CP042582_1_5062143_5063585 or NZ_CP042582_1_5118402_5119871 or NZ_CP042582_1_5355824_5357293 or NZ_CP042582_1_714560_713142 or NZ_CP042582_1_716219_714801 or NZ_CP042582_1_722218_720725 or NZ_CP042582_1_957143_958567 | -
3,4-Dihydroxymandelaldehyde:NAD+ oxidoreductase | H2O + NAD + 3,4-Dihydroxymandelaldehyde <-> 2 H+ + NADH + Dihydroxymandelic acid | cytosol | 1.2.1.5 | NZ_CP042582_1_1089426_1090826 or NZ_CP042582_1_1453657_1452206 or NZ_CP042582_1_1991479_1992948 or NZ_CP042582_1_2425901_2427379 or NZ_CP042582_1_2951513_2950020 or NZ_CP042582_1_2965782_2967065 or NZ_CP042582_1_3060313_3058838 or NZ_CP042582_1_3361473_3360076 or NZ_CP042582_1_4032050_4030602 or NZ_CP042582_1_4076537_4075089 or NZ_CP042582_1_5062101_5063570 or NZ_CP042582_1_5118414_5119880 or NZ_CP042582_1_5355824_5357293 or NZ_CP042582_1_714560_713142 or NZ_CP042582_1_716219_714801 or NZ_CP042582_1_722167_720719 or NZ_CP042582_1_957101_958552 | -
3-Methoxy-4-hydroxyphenylglycolaldehyde:NAD+ oxidoreductase | H2O + NAD + 3-Methoxy-4-hydroxyphenylglycolaldehyde <-> 2 H+ + NADH + Vanillylmandelic acid | cytosol | 1.2.1.5 | NZ_CP042582_1_1089426_1090826 or NZ_CP042582_1_1453657_1452206 or NZ_CP042582_1_1991479_1992948 or NZ_CP042582_1_2425901_2427379 or NZ_CP042582_1_2951513_2950020 or NZ_CP042582_1_2965782_2967065 or NZ_CP042582_1_3060313_3058838 or NZ_CP042582_1_3361473_3360076 or NZ_CP042582_1_4032050_4030602 or NZ_CP042582_1_4076537_4075089 or NZ_CP042582_1_5062101_5063570 or NZ_CP042582_1_5118414_5119880 or NZ_CP042582_1_5355824_5357293 or NZ_CP042582_1_714560_713142 or NZ_CP042582_1_716219_714801 or NZ_CP042582_1_722167_720719 or NZ_CP042582_1_957101_958552 | -
5-Hydroxyindoleacetaldehyde:NAD+ oxidoreductase | H2O + NAD + 5-Hydroxyindoleacetaldehyde <-> 2 H+ + NADH + 5-Hydroxyindoleacetate | cytosol | 1.2.1.3, 1.1.1.70 | NZ_CP042582_1_1089426_1090826 or NZ_CP042582_1_1453657_1452206 or NZ_CP042582_1_1991488_1992942 or NZ_CP042582_1_2425901_2427379 or NZ_CP042582_1_2951513_2950020 or NZ_CP042582_1_2965602_2967047 or NZ_CP042582_1_3060313_3058838 or NZ_CP042582_1_3361467_3360052 or NZ_CP042582_1_4032050_4030602 or NZ_CP042582_1_4076537_4075089 or NZ_CP042582_1_5062143_5063585 or NZ_CP042582_1_5118402_5119871 or NZ_CP042582_1_5355824_5357293 or NZ_CP042582_1_714560_713142 or NZ_CP042582_1_716219_714801 or NZ_CP042582_1_722218_720725 or NZ_CP042582_1_957143_958567 | -
N4-Acetylaminobutanal:NAD+ oxidoreductase | H2O + NAD + N4-Acetylaminobutanal <-> 2 H+ + NADH + 4-Acetamidobutanoate | cytosol | 1.2.1.3, 1.1.1.70 | NZ_CP042582_1_1089426_1090826 or NZ_CP042582_1_1453657_1452206 or NZ_CP042582_1_1991488_1992942 or NZ_CP042582_1_2425901_2427379 or NZ_CP042582_1_2951513_2950020 or NZ_CP042582_1_2965602_2967047 or NZ_CP042582_1_3060313_3058838 or NZ_CP042582_1_3361467_3360052 or NZ_CP042582_1_4032050_4030602 or NZ_CP042582_1_4076537_4075089 or NZ_CP042582_1_5062143_5063585 or NZ_CP042582_1_5118402_5119871 or NZ_CP042582_1_5355824_5357293 or NZ_CP042582_1_714560_713142 or NZ_CP042582_1_716219_714801 or NZ_CP042582_1_722218_720725 or NZ_CP042582_1_957143_958567 | -
Chloroacetaldehyde:NAD+ oxidoreductase | H2O + NAD + 2-Chloroethanal <-> 2 H+ + NADH + Chloroacetic acid | cytosol | 1.2.1.3, 1.1.1.70 | NZ_CP042582_1_1089426_1090826 or NZ_CP042582_1_1453657_1452206 or NZ_CP042582_1_1991488_1992942 or NZ_CP042582_1_2425901_2427379 or NZ_CP042582_1_2951513_2950020 or NZ_CP042582_1_2965602_2967047 or NZ_CP042582_1_3060313_3058838 or NZ_CP042582_1_3361467_3360052 or NZ_CP042582_1_4032050_4030602 or NZ_CP042582_1_4076537_4075089 or NZ_CP042582_1_5062143_5063585 or NZ_CP042582_1_5118402_5119871 or NZ_CP042582_1_5355824_5357293 or NZ_CP042582_1_714560_713142 or NZ_CP042582_1_716219_714801 or NZ_CP042582_1_722218_720725 or NZ_CP042582_1_957143_958567 | -
Aldehyde:NAD+ oxidoreductase | H2O + NAD + Perillaldehyde <-> 2 H+ + NADH + Perillic acid | cytosol | 1.2.1.3, 1.1.1.70 | NZ_CP042582_1_1089426_1090826 or NZ_CP042582_1_1453657_1452206 or NZ_CP042582_1_1991488_1992942 or NZ_CP042582_1_2425901_2427379 or NZ_CP042582_1_2951513_2950020 or NZ_CP042582_1_2965602_2967047 or NZ_CP042582_1_3060313_3058838 or NZ_CP042582_1_3361467_3360052 or NZ_CP042582_1_4032050_4030602 or NZ_CP042582_1_4076537_4075089 or NZ_CP042582_1_5062143_5063585 or NZ_CP042582_1_5118402_5119871 or NZ_CP042582_1_5355824_5357293 or NZ_CP042582_1_714560_713142 or NZ_CP042582_1_716219_714801 or NZ_CP042582_1_722218_720725 or NZ_CP042582_1_957143_958567 | -
FACOAL140(ISO) | ATP + CoA + fa1 -> PPi + AMP + fa1coa | cytosol | 6.2.1.3 | NZ_CP042582_1_3287269_3285674 | -
FACOAL150(anteiso) | ATP + CoA + fa4 -> PPi + AMP + fa4coa | cytosol | 6.2.1.3 | NZ_CP042582_1_3287269_3285674 | -
FACOAL150(ISO) | ATP + CoA + fa3 -> PPi + AMP + fa3coa | cytosol | 6.2.1.3 | NZ_CP042582_1_3287269_3285674 | -
FACOAL160(ISO) | ATP + CoA + fa6 -> PPi + AMP + fa6coa | cytosol | 6.2.1.3 | NZ_CP042582_1_3287269_3285674 | -
FACOAL170(anteiso) | ATP + CoA + fa12 -> PPi + AMP + fa12coa | cytosol | 6.2.1.3 | NZ_CP042582_1_3287269_3285674 | -
FACOAL170(ISO) | ATP + CoA + fa11 -> PPi + AMP + fa11coa | cytosol | 6.2.1.3 | NZ_CP042582_1_3287269_3285674 | -
acyl-coenzyme A ligase | ATP + CoA + Myristic acid -> PPi + H+ + AMP + Myristoyl-CoA | cytosol | 6.2.1.3 | NZ_CP042582_1_3287269_3285674 | -
fatty-acid-CoA ligase (decanoate transport via vectoral Co-A coupling) | ATP [cytosol] + CoA [cytosol] + H+ [extracellular space] + Decanoate [extracellular space] -> PPi [cytosol] + 2 H+ [cytosol] + AMP [cytosol] + Decanoyl-CoA [cytosol] | several | 6.2.1.3 | NZ_CP042582_1_3287269_3285674 | -
fatty-acid-CoA ligase (dodecanoate transport via vectoral Co-A coupling) | ATP [cytosol] + CoA [cytosol] + H+ [extracellular space] + ddca [extracellular space] -> PPi [cytosol] + 2 H+ [cytosol] + AMP [cytosol] + Lauroyl-CoA [cytosol] | several | 6.2.1.3 | NZ_CP042582_1_3287269_3285674 | -
fatty-acid-CoA ligase (tetradecanoate transport via vectoral Co-A coupling) | ATP [cytosol] + CoA [cytosol] + H+ [extracellular space] + Myristic acid [extracellular space] -> PPi [cytosol] + 2 H+ [cytosol] + AMP [cytosol] + Myristoyl-CoA [cytosol] | several | 6.2.1.3 | NZ_CP042582_1_3287269_3285674 | -
fatty-acid-CoA ligase (tetradecenoate transport via vectoral Co-A coupling) | ATP [cytosol] + CoA [cytosol] + H+ [extracellular space] + tetradecenoate [extracellular space] -> PPi [cytosol] + H+ [cytosol] + AMP [cytosol] + Tetradecenoyl-CoA [cytosol] | several | 6.2.1.3 | NZ_CP042582_1_3287269_3285674 | -
fatty-acid-CoA ligase (hexadecanoate transport via vectoral Co-A coupling) | ATP [cytosol] + CoA [cytosol] + H+ [extracellular space] + Palmitate [extracellular space] -> PPi [cytosol] + 2 H+ [cytosol] + AMP [cytosol] + Palmitoyl-CoA [cytosol] | several | 6.2.1.3 | NZ_CP042582_1_3287269_3285674 | -
fatty-acid-CoA ligase (hexadecenoate transport via vectoral Co-A coupling) | ATP [cytosol] + CoA [cytosol] + H+ [extracellular space] + hexadecenoate [extracellular space] -> PPi [cytosol] + H+ [cytosol] + AMP [cytosol] + Hexadecenoyl-CoA [cytosol] | several | 6.2.1.3 | NZ_CP042582_1_3287269_3285674 | -
fatty-acid-CoA ligase (octadecanoate transport via vectoral Co-A coupling) | ATP [cytosol] + CoA [cytosol] + H+ [extracellular space] + ocdca [extracellular space] -> PPi [cytosol] + 2 H+ [cytosol] + AMP [cytosol] + strcoa [cytosol] | several | 6.2.1.3 | NZ_CP042582_1_3287269_3285674 | -
fatty-acid-CoA ligase (octadecenoate transport via vectoral Co-A coupling) | ATP [cytosol] + CoA [cytosol] + H+ [extracellular space] + octadecenoate [extracellular space] -> PPi [cytosol] + H+ [cytosol] + AMP [cytosol] + Octadecenoyl-CoA [cytosol] | several | 6.2.1.3 | NZ_CP042582_1_3287269_3285674 | -
fatty-acid-CoA ligase (hexanoate transport via vectoral Co-A coupling) | ATP [cytosol] + CoA [cytosol] + H+ [extracellular space] + Hexanoate [extracellular space] -> PPi [cytosol] + 2 H+ [cytosol] + AMP [cytosol] + Hexanoyl-CoA [cytosol] | several | 6.2.1.3 | NZ_CP042582_1_3287269_3285674 | -
fatty-acid-CoA ligase (octanoate transport via vectoral Co-A coupling) | ATP [cytosol] + CoA [cytosol] + H+ [extracellular space] + octanoate [extracellular space] -> PPi [cytosol] + 2 H+ [cytosol] + AMP [cytosol] + Octanoyl-CoA [cytosol] | several | 6.2.1.3 | NZ_CP042582_1_3287269_3285674 | -
fatty-acid--CoA ligase (octadecynoate) | ATP + CoA + octadecynoate -> PPi + AMP + Octadecynoyl-CoA | cytosol | 6.2.1.3 | NZ_CP042582_1_3287269_3285674 | -
acyl-coenzyme A ligase | ATP + CoA + ocdca -> PPi + H+ + AMP + strcoa | cytosol | 6.2.1.3 | NZ_CP042582_1_3287269_3285674 | -
acyl-coenzyme A ligase | ATP + CoA + ddca -> PPi + H+ + AMP + Lauroyl-CoA | cytosol | 6.2.1.3 | NZ_CP042582_1_3287269_3285674 | -
fatty-acid--CoA ligase (decanoate), peroxisomal | ATP + CoA + Decanoate -> PPi + H+ + AMP + Decanoyl-CoA | cytosol | 6.2.1.3 | NZ_CP042582_1_3287269_3285674 | -
1-octanal dehydrogenase (NAD+) | H2O + NAD + octanal <-> 2 H+ + NADH + octanoate | cytosol | 1.2.1.3, 1.1.1.70 | NZ_CP042582_1_1089426_1090826 or NZ_CP042582_1_1453657_1452206 or NZ_CP042582_1_1991488_1992942 or NZ_CP042582_1_2425901_2427379 or NZ_CP042582_1_2951513_2950020 or NZ_CP042582_1_2965602_2967047 or NZ_CP042582_1_3060313_3058838 or NZ_CP042582_1_3361467_3360052 or NZ_CP042582_1_4032050_4030602 or NZ_CP042582_1_4076537_4075089 or NZ_CP042582_1_5062143_5063585 or NZ_CP042582_1_5118402_5119871 or NZ_CP042582_1_5355824_5357293 or NZ_CP042582_1_714560_713142 or NZ_CP042582_1_716219_714801 or NZ_CP042582_1_722218_720725 or NZ_CP042582_1_957143_958567 | -
octanoyl-CoA ligase | ATP + CoA + octanoate -> PPi + H+ + AMP + Octanoyl-CoA | cytosol | 6.2.1.3 | NZ_CP042582_1_3287269_3285674 | -
fatty aldehyde dehydrogenase | H2O + NAD + 1-Octanal <-> 2 H+ + NADH + octanoate | cytosol | 1.2.1.3, 1.1.1.70 | NZ_CP042582_1_1089426_1090826 or NZ_CP042582_1_1453657_1452206 or NZ_CP042582_1_1991488_1992942 or NZ_CP042582_1_2425901_2427379 or NZ_CP042582_1_2951513_2950020 or NZ_CP042582_1_2965602_2967047 or NZ_CP042582_1_3060313_3058838 or NZ_CP042582_1_3361467_3360052 or NZ_CP042582_1_4032050_4030602 or NZ_CP042582_1_4076537_4075089 or NZ_CP042582_1_5062143_5063585 or NZ_CP042582_1_5118402_5119871 or NZ_CP042582_1_5355824_5357293 or NZ_CP042582_1_714560_713142 or NZ_CP042582_1_716219_714801 or NZ_CP042582_1_722218_720725 or NZ_CP042582_1_957143_958567 | -
fatty-acid--CoA ligase (Iso-C16:1) | ATP + CoA + Fatty acid (Iso-C16:1) <-> PPi + H+ + AMP + Iso-C16:1 CoA | cytosol | 6.2.1.3 | NZ_CP042582_1_3287269_3285674 | -
fatty-acid--CoA ligase (anteiso-C17:1) | ATP + CoA + Fatty acid (Anteiso-C17:1) <-> PPi + H+ + AMP + Anteiso-C17:1 CoA | cytosol | 6.2.1.3 | NZ_CP042582_1_3287269_3285674 | -
fatty-acid--CoA ligase (Iso-C17:1) | ATP + CoA + Fatty acid (Iso-C17:1) <-> PPi + H+ + AMP + Iso-C17:1 CoA | cytosol | 6.2.1.3 | NZ_CP042582_1_3287269_3285674 | -
fatty-acid--CoA ligase (Iso-C14:0) | ATP + CoA + fa1 -> PPi + AMP + Iso-C14:0 CoA | cytosol | 6.2.1.3 | NZ_CP042582_1_3287269_3285674 | -
fatty-acid--CoA ligase (anteiso-C15:0) | ATP + CoA + fa4 -> PPi + AMP + Anteiso-C15:0 CoA | cytosol | 6.2.1.3 | NZ_CP042582_1_3287269_3285674 | -
fatty-acid--CoA ligase (Iso-C15:0) | ATP + CoA + fa3 -> PPi + AMP + Iso-C15:0 CoA | cytosol | 6.2.1.3 | NZ_CP042582_1_3287269_3285674 | -
fatty-acid--CoA ligase (Iso-C16:0) | ATP + CoA + fa6 -> PPi + AMP + Iso-C16:0 CoA | cytosol | 6.2.1.3 | NZ_CP042582_1_3287269_3285674 | -
fatty-acid--CoA ligase (Iso-C17:0) | ATP + CoA + fa11 -> PPi + AMP + Iso-C17:0 CoA | cytosol | 6.2.1.3 | NZ_CP042582_1_3287269_3285674 | -
acyl coa transferase (c18:1(c9)) | ATP + CoA + Oleate -> PPi + H+ + AMP + cis-octadec-9-enoyl-coa | cytosol | 6.2.1.3 | NZ_CP042582_1_3287269_3285674 | -
3-Butyn-1-al:NAD+ oxidoreductase | H2O + NAD + 3-Butyn-1-al <-> 2 H+ + NADH + 3-Butynoate | cytosol | 1.2.1.3, 1.1.1.70 | NZ_CP042582_1_1089426_1090826 or NZ_CP042582_1_1453657_1452206 or NZ_CP042582_1_1991488_1992942 or NZ_CP042582_1_2425901_2427379 or NZ_CP042582_1_2951513_2950020 or NZ_CP042582_1_2965602_2967047 or NZ_CP042582_1_3060313_3058838 or NZ_CP042582_1_3361467_3360052 or NZ_CP042582_1_4032050_4030602 or NZ_CP042582_1_4076537_4075089 or NZ_CP042582_1_5062143_5063585 or NZ_CP042582_1_5118402_5119871 or NZ_CP042582_1_5355824_5357293 or NZ_CP042582_1_714560_713142 or NZ_CP042582_1_716219_714801 or NZ_CP042582_1_722218_720725 or NZ_CP042582_1_957143_958567 | -